Organism: Spheniscus mendiculus. Proteins placed by automatic annotation (unreviewed entries).

Other members. Genes: TH (FQV24_0007244, A0A8J4MU33)

Pathway: dopamine biosynthesis (catecholamine biosynthesis) in Spheniscus mendiculus.
